Organism: Pisum sativum
Source: MapMan bin assignment (PLAZA 5.0)

Genes assigned to this bin (1):
- Psat5g223120

MapMan bin: Photosynthesis > photophosphorylation > photosystem II > repair and reassembly cycle > photoprotective factor (MPH1)
Identifier: 1.1.1.4.5
Parent bin: Photosynthesis > photophosphorylation > photosystem II > repair and reassembly cycle
